Pectin degradation in Granulicella arctica

Class: Glycan metabolism. Proteins placed by automatic annotation (unreviewed entries).

Sub-pathway: 2-dehydro-3-deoxy-D-gluconate from pectin
Step 4 of 5: 5-dehydro-4-deoxy-D-glucuronate isomerase (EC 5.3.1.17). Genes: kduI (HDF17_002680, A0A7Y9PI69)
  5-dehydro-4-deoxy-D-glucuronate = 3-deoxy-D-glycero-2,5-hexodiulosonate [RHEA:23896]
